Organism: Testicularia cyperi. Proteins placed by automatic annotation (unreviewed entries).

Sub-pathway: CDP-diacylglycerol from sn-glycerol 3-phosphate
Step 3 of 3: phosphatidate cytidylyltransferase (EC 2.7.7.41). Genes: BCV70DRAFT_173113 (A0A317XU81)
  a 1,2-diacyl-sn-glycero-3-phosphate + CTP + H(+) = a CDP-1,2-diacyl-sn-glycerol + diphosphate [RHEA:16229]

Not placed at a step:
Other members. Genes: BCV70DRAFT_198057 (A0A317Y0Z5)

Pathway: CDP-diacylglycerol biosynthesis (phospholipid metabolism) in Testicularia cyperi.
